Base excision repair - Actinokineospora sp. UTMC 2448
KEGG pathway actu03410
Organism: Actinokineospora sp. UTMC 2448 (Prokaryotes > Bacteria > Actinomycetota > Actinokineospora)
Projected from a reference pathway through KEGG orthologs, so not all of it need apply to this organism.
Class: Genetic Information Processing > Replication and repair

## Genes
* pdg (Actkin_00275): UV-endonuclease [K10773; EC 3.2.2.-, 4.2.99.18]
* ung (Actkin_04941): Uracil-DNA glycosylase [K03648; EC 3.2.2.27]
* mutY (Actkin_00363): A/G-specific adenine glycosylase [K03575; EC 3.2.2.31]
* Actkin_02050: 3-methyladenine DNA glycosylase [K03652; EC 3.2.2.21]
* fpg2 (Actkin_00085): putative formamidopyrimidine-DNA glycosylase-like protein [K10563; EC 3.2.2.23, 4.2.99.18]
* fpg1 (Actkin_04916): Formamidopyrimidine-DNA glycosylase 1 [K10563; EC 3.2.2.23, 4.2.99.18]
* nei1 (Actkin_01326): DNA glycosylase/AP lyase Nei 1 [K05522; EC 3.2.2.-, 4.2.99.18]
* nei (Actkin_04726): DNA glycosylase/AP lyase Nei [K05522; EC 3.2.2.-, 4.2.99.18]
* alkA_1 (Actkin_00758): DNA-3-methyladenine glycosylase 2 [K13529; EC 3.2.2.21]
* tag (Actkin_00814): DNA-3-methyladenine glycosylase 1 [K01246; EC 3.2.2.20]
* mug (Actkin_03853): G/U mismatch-specific DNA glycosylase [K03649; EC 3.2.2.28]
* Actkin_00685: uracil-DNA glycosylase, family 4 [K21929; EC 3.2.2.27]
* Actkin_02556: uracil-DNA glycosylase family domain protein [K21929; EC 3.2.2.27]
* xthA (Actkin_02817): Exodeoxyribonuclease III [K01142; EC 3.1.11.2]
* end (Actkin_06436): putative endonuclease 4 [K01151; EC 3.1.21.2]
* polA_3 (Actkin_04076): DNA polymerase I [K02335; EC 2.7.7.7]
* ligA_1 (Actkin_03491): DNA ligase [K01972; EC 6.5.1.2]
* ligA_2 (Actkin_05005): DNA ligase [K01972; EC 6.5.1.2]
